EMBL GEMs Alcanivorax pacificus W11 5: Pyruvate metabolism
Organism: Alcanivorax pacificus W11 5
7 reactions and 6 genes.
The model file names no subsystems; reactions are grouped by the subsystem or pathway that their identifiers have in BiGG, VMH, KEGG or MetaCyc, so a group may be only a fragment of its pathway.

1. Acetyl-CoA synthetase (ACS), EC 6.2.1.1
   Acetate + ATP + CoA -> Acetyl-CoA + AMP + Diphosphate  (cytosol)
   Genes: WP_008733341.1 or WP_008737521.1 or WP_035203336.1

2. Acetaldehyde dehydrogenase (acetylating) (ACALD), EC 1.2.1.10
   Acetaldehyde + CoA + NAD+ <-> Acetyl-CoA + H+ + NADH  (cytosol)
   Genes: WP_041026007.1

3. Phosphotransacetylase (PTAr), EC 2.3.1.8
   Acetyl-CoA + Phosphate <-> Acetyl phosphate + CoA  (cytosol)

4. Aldose reductase (acetol) (ALR3)
   Acetol + H+ + NADPH -> (S)-Propane-1,2-diol + NADP+  (cytosol)

5. D-Lactaldehyde NAD+ oxidoreductase (glutathione-formylating) (LALDO)
   Reduced glutathione + D-Lactaldehyde + NAD+ <-> H+ + (R)-S-Lactoylglutathione + NADH  (cytosol)
   Genes: WP_041025897.1

6. Alcohol dehydrogenase  reverse rxn  acetaldehyde   ethanol (ALCD2ir), EC 1.1.1.71
   Acetaldehyde + H+ + NADH -> Ethanol + NAD+  (cytosol)
   Genes: WP_008739234.1

7. Alcohol dehydrogenase (ethanol) (ALCD2x), EC 1.1.1.71
   Ethanol + NAD+ <-> Acetaldehyde + H+ + NADH  (cytosol)
   Genes: WP_008739234.1 or WP_041025897.1